L-leucine biosynthesis in Chenopodium quinoa

Class: Amino-acid biosynthesis. Proteins placed by automatic annotation (unreviewed entries).

Sub-pathway: L-leucine from 3-methyl-2-oxobutanoate
Step 1 of 4: 2-isopropylmalate synthase (EC 2.3.3.13). Genes: LOC110738706 (A0A803M5P8)
  3-methyl-2-oxobutanoate + acetyl-CoA + H2O = (2S)-2-isopropylmalate + CoA + H(+) [RHEA:21524]
Step 3 of 4: 3-isopropylmalate dehydrogenase (EC 1.1.1.85). Genes: LOC110698604 (A0A803LE56), AUR62016593 (A0A803LNR4)
  (2R,3S)-3-isopropylmalate + NAD(+) = 4-methyl-2-oxopentanoate + CO2 + NADH [RHEA:32271]

Not placed at a step:
Other members. Genes: AUR62013948 (A0A803LJ01), AUR62019663 (A0A803LW12)
